KEGG_STARCH_SYNTHASE
Populus trichocarpa, PlantGSEA

starch synthase

Genes (2):
- Potri.015G012400
- Potri.017G084100
